A KEGG organism pathway
Organism: Oceanihabitans sp. IOP_32 (Prokaryotes > Bacteria > Bacteroidota > Oceanihabitans)
Projected from a reference pathway through KEGG orthologs, so not all of it need apply to this organism.
Only part of this genome's gene assignments is listed here.

Reaction sequence 1
Step 1: D-Glucose 1-phosphate => dTDP-glucose. dTTP + D-Glucose 1-phosphate <=> Diphosphate + dTDP-glucose (R02328, EC 2.7.7.24). Catalysed by glucose-1-phosphate thymidylyltransferase: FEZ18_06135, rfbA (FEZ18_06340).
Step 2: dTDP-glucose => dTDP-4-oxo-6-deoxy-D-glucose. dTDP-glucose <=> dTDP-4-oxo-6-deoxy-D-glucose + H2O (R06513, EC 4.2.1.46). Catalysed by dTDP-glucose 4,6-dehydratase: FEZ18_06270, rfbB (FEZ18_06345).
Step 3: dTDP-4-oxo-6-deoxy-D-glucose <=> dTDP-4-dehydro-beta-L-rhamnose (R06514, EC 5.1.3.13). Catalysed by dTDP-4-dehydrorhamnose 3,5-epimerase: rfbC (FEZ18_06335).
Step 4: dTDP-4-dehydro-beta-L-rhamnose => dTDP-L-rhamnose. dTDP-L-rhamnose + NADP+ <=> dTDP-4-dehydro-beta-L-rhamnose + NADPH + H+ (R02777, EC 1.1.1.133). Catalysed by dTDP-4-dehydrorhamnose reductase: rfbD (FEZ18_06330).

Name of this pathway: Polyketide sugar unit biosynthesis - Oceanihabitans sp. IOP_32
KEGG pathway oci00523
Class: Metabolism > Metabolism of terpenoids and polyketides

Modules complete in this genome
* dTDP-L-Rha biosynthesis, Glc-1P => dTDP-L-Rha (M00793)
